Organism: Coffea canephora
Source: MapMan bin assignment (PLAZA 5.0)

Genes assigned to this bin (1):
- Cc06_g20470

MapMan bin: Vesicle trafficking > Golgi-ER retrograde trafficking > vesicle tethering > COG tethering complex > component COG4
Identifier: 22.2.3.1.4
Parent bin: Vesicle trafficking > Golgi-ER retrograde trafficking > vesicle tethering > COG tethering complex
